Pathway: Mannose type O-glycan biosynthesis - Candidatus Dehalogenimonas loeffleri
KEGG pathway dlf00515
Organism: Candidatus Dehalogenimonas loeffleri (Prokaryotes > Bacteria > Chloroflexota > Dehalogenimonas)
Projected from a reference pathway through KEGG orthologs, so not all of it need apply to this organism.
Only part of this genome's gene assignments is listed here.
Class: Metabolism > Glycan biosynthesis and metabolism

Biosynthesis of mammalian O-mannosyl glycans is initiated by the transfer of mannose from mannose-P-Dol to serine or threonine residue, followed by extensions with N-acetylglucosamine (GlcNAc) and galactose (Gal) to generate core M1, M2 and M3 glycans. Core M1 and M2 glycans can then be further attached by fucose residues, sialic acid terminals and sulfatded glucuroinc acid terminals. Core M3 glycan is involved in the synthesis of alpha-dystroglycan, a heavily glycosylated protein found in muscle and brain tissues. Core M3 glycan contains a tandem repeat of ribitol 5-phosphate (Rbo5P) and -alpha3-GlcA-beta3-Xyl- repeating structures. Defects of genes encoding core glycans and modified core M3 glycans are associated with various congenital diseases, such as muscular dystrophies caused by reduced O-mannosylation of alpha-dystroglycan in skeletal muscles.

## Reactions
- Dolichyl phosphate D-mannose + [Protein]-L-serine => (Man)1 (Ser/Thr)1. Dolichyl phosphate D-mannose + [Protein]-L-serine <=> Dolichyl phosphate + G13027 (R07620, EC 2.4.1.109). Catalysed by dolichyl-phosphate-mannose-protein mannosyltransferase: V8247_05465.
